A KEGG organism pathway
Organism: Rothia amarae (Prokaryotes > Bacteria > Actinomycetota > Rothia)
Projected from a reference pathway through KEGG orthologs, so not all of it need apply to this organism.
Only part of this genome's gene assignments is listed here.

## Genes
* IDM48_07225: phospho-N-acetylmuramoyl-pentapeptide-transferase [K01000; EC 2.7.8.13]
* alr (IDM48_03335): alanine racemase [K01775; EC 5.1.1.1]
* IDM48_05145: D-alanine--D-alanine ligase [K01921; EC 6.3.2.4]
* murG (IDM48_07210): undecaprenyldiphospho-muramoylpentapeptide beta-N-acetylglucosaminyltransferase [K02563; EC 2.4.1.227]
* IDM48_03295: D-alanyl-D-alanine carboxypeptidase family protein [K07260; EC 3.4.17.14]

The pathway described above: Vancomycin resistance - Rothia amarae
KEGG pathway rama01502
Class: Human Diseases > Drug resistance: antimicrobial
